Regulon: Thhalv10023549m.g targets
Species: Eutrema salsugineum
Database: PlantRegMap
Method: promoter motif matches that lie in conserved elements or pass the FunTFBS conservation filter

Targets with a functional binding site (FunTFBS) (93):
Thhalv10027716m.g, Thhalv10022643m.g, Thhalv10016984m.g, Thhalv10003056m.g, Thhalv10015306m.g, Thhalv10026656m.g, Thhalv10007996m.g, Thhalv10015813m.g, Thhalv10022660m.g, Thhalv10016718m.g, Thhalv10011949m.g, Thhalv10019140m.g, Thhalv10029351m.g, Thhalv10009426m.g, Thhalv10009294m.g, Thhalv10027655m.g, Thhalv10005596m.g, Thhalv10004705m.g, Thhalv10022633m.g, Thhalv10027317m.g, Thhalv10015510m.g, Thhalv10021281m.g, Thhalv10017391m.g, Thhalv10017843m.g, Thhalv10014864m.g,
Thhalv10008207m.g, Thhalv10025824m.g, Thhalv10013888m.g, Thhalv10024984m.g, Thhalv10028755m.g, Thhalv10014789m.g, Thhalv10015547m.g, Thhalv10025667m.g, Thhalv10006918m.g, Thhalv10011142m.g, Thhalv10005242m.g, Thhalv10011414m.g, Thhalv10003982m.g, Thhalv10006281m.g, Thhalv10021056m.g, Thhalv10029085m.g, Thhalv10004377m.g, Thhalv10010632m.g, Thhalv10010294m.g, Thhalv10025384m.g, Thhalv10022788m.g, Thhalv10007918m.g, Thhalv10020088m.g, Thhalv10011632m.g, Thhalv10007803m.g,
Thhalv10017912m.g, Thhalv10009773m.g, Thhalv10019293m.g, Thhalv10023590m.g, Thhalv10022343m.g, Thhalv10018526m.g, Thhalv10017877m.g, Thhalv10027234m.g, Thhalv10014491m.g, Thhalv10020085m.g, Thhalv10017955m.g, Thhalv10014751m.g, Thhalv10019665m.g, Thhalv10027472m.g, Thhalv10017935m.g, Thhalv10005014m.g, Thhalv10001325m.g, Thhalv10003542m.g, Thhalv10028549m.g, Thhalv10019507m.g, Thhalv10027433m.g, Thhalv10027446m.g, Thhalv10003960m.g, Thhalv10024526m.g, Thhalv10005813m.g,
Thhalv10005862m.g, Thhalv10009740m.g, Thhalv10005803m.g, Thhalv10019725m.g, Thhalv10007841m.g, Thhalv10024612m.g, Thhalv10027064m.g, Thhalv10026912m.g, Thhalv10003621m.g, Thhalv10020073m.g, Thhalv10021726m.g, Thhalv10008377m.g, Thhalv10027131m.g, Thhalv10017159m.g, Thhalv10012805m.g, Thhalv10017466m.g, Thhalv10003292m.g, Thhalv10008310m.g

Targets with a motif in a conserved element (211):
Thhalv10006805m.g, Thhalv10014600m.g, Thhalv10020440m.g, Thhalv10003506m.g, Thhalv10002373m.g, Thhalv10019932m.g, Thhalv10023367m.g, Thhalv10013493m.g, Thhalv10024403m.g, Thhalv10017483m.g, Thhalv10010043m.g, Thhalv10021859m.g, Thhalv10017567m.g, Thhalv10019852m.g, Thhalv10010321m.g, Thhalv10021277m.g, Thhalv10015272m.g, Thhalv10009718m.g, Thhalv10010000m.g, Thhalv10007935m.g, Thhalv10001331m.g, Thhalv10008186m.g, Thhalv10028011m.g, Thhalv10027222m.g, Thhalv10027730m.g,
Thhalv10014206m.g, Thhalv10003379m.g, Thhalv10018459m.g, Thhalv10005565m.g, Thhalv10022271m.g, Thhalv10005288m.g, Thhalv10017791m.g, Thhalv10000197m.g, Thhalv10001821m.g, Thhalv10011026m.g, Thhalv10002485m.g, Thhalv10020835m.g, Thhalv10019824m.g, Thhalv10011759m.g, Thhalv10019952m.g, Thhalv10010669m.g, Thhalv10026702m.g, Thhalv10025574m.g, Thhalv10009533m.g, Thhalv10013368m.g, Thhalv10009713m.g, Thhalv10017415m.g, Thhalv10019582m.g, Thhalv10024686m.g, Thhalv10022850m.g,
Thhalv10018699m.g, Thhalv10015603m.g, Thhalv10022960m.g, Thhalv10022695m.g, Thhalv10020819m.g, Thhalv10005802m.g, Thhalv10000252m.g, Thhalv10008596m.g, Thhalv10026085m.g, Thhalv10024345m.g, Thhalv10026294m.g, Thhalv10003828m.g, Thhalv10004720m.g, Thhalv10010081m.g, Thhalv10028934m.g, Thhalv10017123m.g, Thhalv10006543m.g, Thhalv10011903m.g, Thhalv10010412m.g, Thhalv10019038m.g, Thhalv10017508m.g, Thhalv10017852m.g, Thhalv10001387m.g, Thhalv10017153m.g, Thhalv10008511m.g,
Thhalv10018039m.g, Thhalv10020457m.g, Thhalv10003825m.g, Thhalv10025197m.g, Thhalv10016596m.g, Thhalv10026492m.g, Thhalv10014677m.g, Thhalv10019777m.g, Thhalv10021515m.g, Thhalv10002637m.g, Thhalv10004244m.g, Thhalv10007379m.g, Thhalv10020173m.g, Thhalv10009199m.g, Thhalv10018614m.g, Thhalv10010792m.g, Thhalv10021255m.g, Thhalv10002022m.g, Thhalv10014590m.g, Thhalv10014665m.g, Thhalv10024327m.g, Thhalv10010389m.g, Thhalv10021262m.g, Thhalv10019138m.g, Thhalv10008501m.g,
Thhalv10011876m.g, Thhalv10008438m.g, Thhalv10001545m.g, Thhalv10028726m.g, Thhalv10029239m.g, Thhalv10015617m.g, Thhalv10028290m.g, Thhalv10020831m.g, Thhalv10007038m.g, Thhalv10013006m.g, Thhalv10015103m.g, Thhalv10011045m.g, Thhalv10021695m.g, Thhalv10009418m.g, Thhalv10008007m.g, Thhalv10016956m.g, Thhalv10007232m.g, Thhalv10000039m.g, Thhalv10015130m.g, Thhalv10015324m.g, Thhalv10010806m.g, Thhalv10004301m.g, Thhalv10011633m.g, Thhalv10016787m.g, Thhalv10018644m.g,
Thhalv10021645m.g, Thhalv10000043m.g, Thhalv10010361m.g, Thhalv10021565m.g, Thhalv10016569m.g, Thhalv10028325m.g, Thhalv10025444m.g, Thhalv10016757m.g, Thhalv10018713m.g, Thhalv10023988m.g, Thhalv10014954m.g, Thhalv10000068m.g, Thhalv10027575m.g, Thhalv10005861m.g, Thhalv10001655m.g, Thhalv10010502m.g, Thhalv10007645m.g, Thhalv10027147m.g, Thhalv10005860m.g, Thhalv10001280m.g, Thhalv10020865m.g, Thhalv10009156m.g, Thhalv10009086m.g, Thhalv10002936m.g, Thhalv10012475m.g,
Thhalv10016454m.g, Thhalv10005625m.g, Thhalv10018758m.g, Thhalv10025221m.g, Thhalv10020974m.g, Thhalv10024980m.g, Thhalv10013081m.g, Thhalv10004979m.g, Thhalv10026992m.g, Thhalv10017222m.g, Thhalv10019574m.g, Thhalv10002873m.g, Thhalv10026013m.g, Thhalv10004268m.g, Thhalv10007406m.g, Thhalv10002675m.g, Thhalv10020242m.g, Thhalv10020450m.g, Thhalv10022291m.g, Thhalv10004534m.g, Thhalv10014570m.g, Thhalv10001506m.g, Thhalv10018080m.g, Thhalv10020733m.g, Thhalv10007182m.g,
Thhalv10021004m.g, Thhalv10001049m.g, Thhalv10024380m.g, Thhalv10008519m.g, Thhalv10023243m.g, Thhalv10014049m.g, Thhalv10013331m.g, Thhalv10007015m.g, Thhalv10011175m.g, Thhalv10013511m.g, Thhalv10001347m.g, Thhalv10017503m.g, Thhalv10015481m.g, Thhalv10017299m.g, Thhalv10013694m.g, Thhalv10015479m.g, Thhalv10028351m.g, Thhalv10005433m.g, Thhalv10004295m.g, Thhalv10022041m.g, Thhalv10004435m.g, Thhalv10025551m.g, Thhalv10011499m.g, Thhalv10006450m.g, Thhalv10025196m.g,
Thhalv10024311m.g, Thhalv10018436m.g, Thhalv10015137m.g, Thhalv10018546m.g, Thhalv10010960m.g, Thhalv10024513m.g, Thhalv10020353m.g, Thhalv10001593m.g, Thhalv10025936m.g, Thhalv10006592m.g, Thhalv10007898m.g
